MapMan bin: Protein translocation > chloroplast > inner envelope TIC translocation system > AAA-ATPase motor complex > malate dehydrogenase component
Species: Miscanthus sinensis
Database: MapMan bin assignment (PLAZA 5.0)
Identifier: 23.1.3.4.3
Parent bin: Protein translocation > chloroplast > inner envelope TIC translocation system > AAA-ATPase motor complex

Genes assigned to this bin (3):
- Misin03G345600
- Misin13G113800
- Misin07G302700
